Proteasomal Pup-dependent pathway in Streptomyces colonosanans

Class: Protein degradation. Proteins placed by automatic annotation (unreviewed entries).

Other members. Genes: pup (BIV24_13530, A0A1S2PFJ0), prcB (BIV24_13525, A0A1S2PFQ1), pafA (BIV24_13505, A0A1S2PFS2), prcA (BIV24_13520, A0A1S2PGD6)
